L-lysine degradation via saccharopine pathway in Pseudidiomarina taiwanensis

Class: Amino-acid degradation. Proteins placed by automatic annotation (unreviewed entries).

Sub-pathway: glutaryl-CoA from L-lysine
Step 6 of 6: dihydrolipoyllysine-residue succinyltransferase (EC 2.3.1.61). Genes: CWI83_01195 (A0A432ZMP8)
  N(6)-[(R)-dihydrolipoyl]-L-lysyl-[protein] + succinyl-CoA = N(6)-[(R)-S(8)-succinyldihydrolipoyl]-L-lysyl-[protein] + CoA [RHEA:15213]
